# Lysine degradation - Rhodoferax lithotrophicus
KEGG pathway rlh00310
Organism: Rhodoferax lithotrophicus (Prokaryotes > Bacteria > Betaproteobacteria > Rhodoferax)
Genes are placed on KEGG's reference pathway by orthology. The organism may not use every step.
Only part of this genome's gene assignments is listed here.
Class: Metabolism > Amino acid metabolism

Reactions
Acetoacetyl-CoA => Acetyl-CoA. 2 Acetyl-CoA <=> CoA + Acetoacetyl-CoA (R00238, EC 2.3.1.9). Catalysed by acetyl-CoA C-acetyltransferase: MIZ03_0255, MIZ03_0615, MIZ03_1096, MIZ03_2148, MIZ03_2357.
Enzyme N6-(dihydrolipoyl)lysine => Enzyme N6-(lipoyl)lysine. Enzyme N6-(dihydrolipoyl)lysine + NAD+ <=> Enzyme N6-(lipoyl)lysine + NADH + H+ (R07618, EC 1.8.1.4). Catalysed by dihydrolipoyl dehydrogenase: MIZ03_2547.
L-Lysine <=> (3S)-3,6-Diaminohexanoate (R00461, EC 5.4.3.2). Catalysed by lysine 2,3-aminomutase: MIZ03_1058.
(3S)-3,6-Diaminohexanoate <=> (3S,5S)-3,5-Diaminohexanoate (R03275, EC 5.4.3.3). Catalysed by beta-lysine 5,6-aminomutase alpha subunit: MIZ03_1063; beta-lysine 5,6-aminomutase beta subunit: MIZ03_1064.
(3S,5S)-3,5-Diaminohexanoate <=> (S)-5-Amino-3-oxohexanoic acid. (3S,5S)-3,5-Diaminohexanoate + H2O + NAD+ <=> (S)-5-Amino-3-oxohexanoic acid + Ammonia + NADH + H+ (R03349, EC 1.4.1.11). Catalysed by L-erythro-3,5-diaminohexanoate dehydrogenase: MIZ03_1059.
(S)-5-Amino-3-oxohexanoic acid => Acetoacetate + L-3-Aminobutyryl-CoA. (S)-5-Amino-3-oxohexanoic acid + Acetyl-CoA <=> L-3-Aminobutyryl-CoA + Acetoacetate (R10564, EC 2.3.1.247). Catalysed by 3-keto-5-aminohexanoate cleavage enzyme: MIZ03_1066.
L-3-Aminobutyryl-CoA => Crotonoyl-CoA. L-3-Aminobutyryl-CoA <=> Crotonoyl-CoA + Ammonia (R03030, EC 4.3.1.14). Catalysed by 3-aminobutyryl-CoA ammonia-lyase: MIZ03_1065.
D-Lysine <=> (2R,5S)-2,5-Diaminohexanoate (R02852, EC 5.4.3.3). Catalysed by beta-lysine 5,6-aminomutase alpha subunit: MIZ03_1063; beta-lysine 5,6-aminomutase beta subunit: MIZ03_1064.
